Organism: Sphagnum fallax
Source: PlantRegMap
Method: promoter scan with the factor's binding motif, no further support

Genes with the motif in their promoter (1332):
Sphfalx0090s0016, Sphfalx0024s0011, Sphfalx0234s0025, Sphfalx0002s0408, Sphfalx0587s0001, Sphfalx0305s0012, Sphfalx0116s0013, Sphfalx0016s0062, Sphfalx0078s0018, Sphfalx0106s0029, Sphfalx0131s0005, Sphfalx0029s0042, Sphfalx0043s0142, Sphfalx0103s0076, Sphfalx0139s0028, Sphfalx0035s0108, Sphfalx0354s0009, Sphfalx0124s0007, Sphfalx0031s0102, Sphfalx0201s0009, Sphfalx0021s0071, Sphfalx0028s0147, Sphfalx0028s0122, Sphfalx0005s0011, Sphfalx0006s0183,
Sphfalx0136s0041, Sphfalx0018s0155, Sphfalx0023s0141, Sphfalx0060s0025, Sphfalx0110s0009, Sphfalx0017s0178, Sphfalx0164s0045, Sphfalx0011s0150, Sphfalx0066s0063, Sphfalx0009s0073, Sphfalx0141s0054, Sphfalx0011s0200, Sphfalx0164s0032, Sphfalx0051s0099, Sphfalx0003s0029, Sphfalx0073s0093, Sphfalx0017s0148, Sphfalx0312s0010, Sphfalx0106s0067, Sphfalx0029s0016, Sphfalx0050s0123, Sphfalx0180s0031, Sphfalx0052s0045, Sphfalx0033s0066, Sphfalx0000s0303,
Sphfalx0038s0134, Sphfalx0124s0011, Sphfalx0068s0091, Sphfalx0117s0022, Sphfalx0267s0009, Sphfalx0136s0009, Sphfalx0069s0021, Sphfalx0133s0003, Sphfalx0032s0059, Sphfalx0129s0034, Sphfalx0009s0139, Sphfalx0102s0075, Sphfalx0287s0013, Sphfalx0341s0006, Sphfalx0009s0212, Sphfalx0006s0245, Sphfalx0024s0162, Sphfalx0255s0010, Sphfalx0099s0016, Sphfalx0016s0190, Sphfalx0029s0086, Sphfalx0081s0104, Sphfalx0004s0349, Sphfalx0006s0391, Sphfalx0104s0084,
Sphfalx0094s0031, Sphfalx0056s0075, Sphfalx0002s0439, Sphfalx0030s0147, Sphfalx0185s0026, Sphfalx0106s0071, Sphfalx0003s0242, Sphfalx0025s0194, Sphfalx0110s0018, Sphfalx0159s0015, Sphfalx0195s0037, Sphfalx0024s0133, Sphfalx0008s0078, Sphfalx0085s0086, Sphfalx0037s0146, Sphfalx0619s0001, Sphfalx0062s0040, Sphfalx0009s0209, Sphfalx0107s0064, Sphfalx0063s0062, Sphfalx0006s0346, Sphfalx0003s0249, Sphfalx0078s0008, Sphfalx0061s0101, Sphfalx0072s0046,
Sphfalx0001s0428, Sphfalx0183s0024, Sphfalx0045s0077, Sphfalx0009s0280, Sphfalx0156s0029, Sphfalx0065s0041, Sphfalx0362s0007, Sphfalx0033s0018, Sphfalx0200s0020, Sphfalx0010s0228, Sphfalx0187s0038, Sphfalx0010s0114, Sphfalx0048s0086, Sphfalx0024s0020, Sphfalx0124s0049, Sphfalx0037s0085, Sphfalx0003s0400, Sphfalx0010s0151, Sphfalx0006s0330, Sphfalx0108s0013, Sphfalx0436s0004, Sphfalx0005s0331, Sphfalx0038s0063, Sphfalx0073s0076, Sphfalx0094s0062,
Sphfalx0003s0074, Sphfalx0086s0028, Sphfalx0096s0034, Sphfalx0001s0303, Sphfalx0031s0072, Sphfalx0259s0007, Sphfalx0289s0013, Sphfalx0043s0131, Sphfalx0049s0041, Sphfalx0207s0012, Sphfalx0000s0690, Sphfalx0172s0008, Sphfalx0259s0032, Sphfalx0011s0064, Sphfalx0078s0051, Sphfalx0063s0058, Sphfalx0149s0059, Sphfalx0190s0015, Sphfalx0231s0020, Sphfalx0348s0004, Sphfalx0038s0059, Sphfalx0098s0071, Sphfalx0029s0073, Sphfalx0110s0053, Sphfalx0131s0060,
Sphfalx0132s0040, Sphfalx0236s0010, Sphfalx0064s0105, Sphfalx0259s0014, Sphfalx0283s0011, Sphfalx0128s0047, Sphfalx0004s0020, Sphfalx0072s0051, Sphfalx0242s0020, Sphfalx0199s0016, Sphfalx0398s0005, Sphfalx0104s0079, Sphfalx0342s0009, Sphfalx0060s0010, Sphfalx0008s0015, Sphfalx0400s0001, Sphfalx0033s0016, Sphfalx0073s0092, Sphfalx0133s0041, Sphfalx0119s0011, Sphfalx0055s0091, Sphfalx0037s0094, Sphfalx0099s0019, Sphfalx0005s0015, Sphfalx0058s0086,
Sphfalx0004s0045, Sphfalx0014s0060, Sphfalx0006s0008, Sphfalx0099s0026, Sphfalx0269s0013, Sphfalx0216s0015, Sphfalx0040s0151, Sphfalx0020s0075, Sphfalx0056s0059, Sphfalx0069s0049, Sphfalx0185s0021, Sphfalx0088s0009, Sphfalx0041s0092, Sphfalx0019s0170, Sphfalx0066s0073, Sphfalx0246s0012, Sphfalx0313s0004, Sphfalx0220s0025, Sphfalx0216s0002, Sphfalx0005s0352, Sphfalx0098s0024, Sphfalx0084s0016, Sphfalx0125s0052, Sphfalx0077s0096, Sphfalx0074s0051,
Sphfalx0017s0113, Sphfalx0030s0027, Sphfalx0006s0301, Sphfalx0113s0012, Sphfalx0008s0058, Sphfalx0051s0009, Sphfalx0168s0019, Sphfalx0011s0127, Sphfalx0025s0026, Sphfalx0026s0098, Sphfalx0004s0283, Sphfalx0088s0072, Sphfalx0063s0003, Sphfalx0021s0141, Sphfalx0029s0198, Sphfalx0010s0145, Sphfalx0054s0016, Sphfalx0092s0005, Sphfalx0006s0258, Sphfalx0169s0031, Sphfalx0001s0150, Sphfalx0151s0042, Sphfalx0114s0035, Sphfalx0067s0011, Sphfalx0034s0153,
Sphfalx0085s0065, Sphfalx0025s0122, Sphfalx0253s0021, Sphfalx0002s0385, Sphfalx0023s0147, Sphfalx0088s0074, Sphfalx0017s0166, Sphfalx0672s0001, Sphfalx0009s0131, Sphfalx0039s0077, Sphfalx0249s0021, Sphfalx0275s0004, Sphfalx0026s0176, Sphfalx0101s0005, Sphfalx0028s0072, Sphfalx0006s0052, Sphfalx0005s0094, Sphfalx0027s0008, Sphfalx0025s0156, Sphfalx0179s0020, Sphfalx0164s0009, Sphfalx0119s0078, Sphfalx0078s0021, Sphfalx0011s0102, Sphfalx0029s0066,
Sphfalx0119s0052, Sphfalx0050s0085, Sphfalx0055s0008, Sphfalx0004s0241, Sphfalx0238s0015, Sphfalx0187s0024, Sphfalx0006s0300, Sphfalx0087s0002, Sphfalx0047s0073, Sphfalx0206s0037, Sphfalx0231s0026, Sphfalx0224s0020, Sphfalx0047s0048, Sphfalx0338s0004, Sphfalx0038s0086, Sphfalx0003s0369, Sphfalx0348s0010, Sphfalx0037s0147, Sphfalx0032s0135, Sphfalx0193s0001, Sphfalx0021s0178, Sphfalx0009s0130, Sphfalx0009s0162, Sphfalx0114s0047, Sphfalx0023s0088,
Sphfalx0057s0016, Sphfalx0091s0091, Sphfalx0293s0005, Sphfalx0010s0101, Sphfalx0109s0040, Sphfalx0437s0002, Sphfalx0254s0008, Sphfalx0134s0025, Sphfalx0057s0069, Sphfalx0074s0079, Sphfalx0002s0263, Sphfalx0175s0051, Sphfalx0141s0016, Sphfalx0074s0020, Sphfalx0038s0158, Sphfalx0011s0238, Sphfalx0018s0072, Sphfalx0020s0155, Sphfalx0059s0006, Sphfalx0002s0193, Sphfalx0003s0371, Sphfalx0344s0005, Sphfalx0142s0006, Sphfalx0046s0045, Sphfalx0138s0039,
Sphfalx0002s0300, Sphfalx0154s0037, Sphfalx0004s0148, Sphfalx0026s0157, Sphfalx0000s0127, Sphfalx0407s0004, Sphfalx0014s0213, Sphfalx0038s0140, Sphfalx0042s0034, Sphfalx0025s0064, Sphfalx0258s0006, Sphfalx0038s0129, Sphfalx0221s0005, Sphfalx0001s0206, Sphfalx0028s0013, Sphfalx0006s0367, Sphfalx0305s0005, Sphfalx0057s0047, Sphfalx0004s0049, Sphfalx0100s0018, Sphfalx0180s0002, Sphfalx0113s0081, Sphfalx0002s0438, Sphfalx0033s0065, Sphfalx0231s0007,
Sphfalx0347s0001, Sphfalx0000s0111, Sphfalx0254s0013, Sphfalx0011s0077, Sphfalx0075s0052, Sphfalx0015s0176, Sphfalx0036s0091, Sphfalx0364s0004, Sphfalx0083s0027, Sphfalx0213s0037, Sphfalx0088s0070, Sphfalx0042s0055, Sphfalx0023s0032, Sphfalx0016s0134, Sphfalx0018s0183, Sphfalx0005s0017, Sphfalx0034s0058, Sphfalx0071s0066, Sphfalx0117s0068, Sphfalx0054s0082, Sphfalx0045s0133, Sphfalx0023s0087, Sphfalx0052s0104, Sphfalx0288s0008, Sphfalx0029s0030,
Sphfalx0062s0125, Sphfalx0010s0242, Sphfalx0032s0092, Sphfalx0493s0001, Sphfalx0406s0006, Sphfalx0025s0052, Sphfalx0065s0140, Sphfalx0015s0231, Sphfalx0088s0020, Sphfalx0035s0105, Sphfalx0033s0158, Sphfalx0279s0019, Sphfalx0235s0022, Sphfalx0201s0031, Sphfalx0026s0158, Sphfalx0045s0078, Sphfalx0023s0085, Sphfalx0001s0212, Sphfalx0034s0064, Sphfalx0061s0087, Sphfalx0085s0036, Sphfalx0033s0185, Sphfalx0013s0079, Sphfalx0016s0248, Sphfalx0108s0059,
Sphfalx0105s0037, Sphfalx0149s0012, Sphfalx0018s0239, Sphfalx0019s0205, Sphfalx0027s0097, Sphfalx0098s0040, Sphfalx0035s0140, Sphfalx0090s0074, Sphfalx0113s0014, Sphfalx0031s0133, Sphfalx0054s0009, Sphfalx0166s0034, Sphfalx0106s0016, Sphfalx0342s0007, Sphfalx0014s0014, Sphfalx0000s0483, Sphfalx0079s0095, Sphfalx0047s0054, Sphfalx0439s0004, Sphfalx0016s0189, Sphfalx0208s0032, Sphfalx0034s0018, Sphfalx0221s0012, Sphfalx0138s0051, Sphfalx0058s0064,
Sphfalx0004s0306, Sphfalx0204s0001, Sphfalx0038s0142, Sphfalx0005s0248, Sphfalx0273s0018, Sphfalx0171s0033, Sphfalx0253s0020, Sphfalx0078s0083, Sphfalx0004s0376, Sphfalx0059s0056, Sphfalx0013s0007, Sphfalx0001s0055, Sphfalx0017s0160, Sphfalx0063s0039, Sphfalx0015s0205, Sphfalx0018s0063, Sphfalx0096s0023, Sphfalx0056s0060, Sphfalx0127s0036, Sphfalx0185s0016, Sphfalx0023s0017, Sphfalx0100s0029, Sphfalx0166s0028, Sphfalx0341s0013, Sphfalx0039s0053,
Sphfalx0015s0093, Sphfalx0026s0065, Sphfalx0110s0041, Sphfalx0018s0041, Sphfalx0117s0065, Sphfalx0235s0015, Sphfalx0145s0045, Sphfalx0142s0004, Sphfalx0090s0075, Sphfalx0066s0014, Sphfalx0354s0008, Sphfalx0029s0072, Sphfalx0056s0055, Sphfalx0006s0310, Sphfalx0221s0001, Sphfalx0003s0246, Sphfalx0237s0006, Sphfalx0190s0024, Sphfalx0077s0078, Sphfalx0076s0081, Sphfalx0020s0145, Sphfalx0156s0054, Sphfalx0075s0065, Sphfalx0093s0034, Sphfalx0007s0152,
Sphfalx0000s0063, Sphfalx0017s0092, Sphfalx0004s0116, Sphfalx0166s0010, Sphfalx0018s0056, Sphfalx0088s0068, Sphfalx0010s0056, Sphfalx0004s0336, Sphfalx0136s0012, Sphfalx0012s0092, Sphfalx0045s0101, Sphfalx0076s0028, Sphfalx0071s0073, Sphfalx0067s0079, Sphfalx0065s0138, Sphfalx0010s0055, Sphfalx0021s0050, Sphfalx0062s0136, Sphfalx0213s0018, Sphfalx0331s0002, Sphfalx0000s0700, Sphfalx0053s0078, Sphfalx0121s0029, Sphfalx0005s0375, Sphfalx0061s0010,
Sphfalx0342s0006, Sphfalx0098s0074, Sphfalx0014s0208, Sphfalx0112s0029, Sphfalx0259s0001, Sphfalx0030s0085, Sphfalx0054s0023, Sphfalx0150s0031, Sphfalx0033s0023, Sphfalx0085s0043, Sphfalx0060s0107, Sphfalx0140s0022, Sphfalx0013s0084, Sphfalx0342s0008, Sphfalx0025s0087, Sphfalx0010s0138, Sphfalx0182s0019, Sphfalx0014s0095, Sphfalx0040s0066, Sphfalx0000s0283, Sphfalx0057s0011, Sphfalx0039s0076, Sphfalx0170s0030, Sphfalx0047s0120, Sphfalx0110s0068,
Sphfalx0261s0005, Sphfalx0216s0001, Sphfalx0192s0044, Sphfalx0005s0267, Sphfalx0112s0037, Sphfalx0222s0012, Sphfalx0009s0075, Sphfalx0332s0009, Sphfalx0009s0288, Sphfalx0176s0013, Sphfalx0030s0112, Sphfalx0001s0312, Sphfalx0098s0068, Sphfalx0027s0065, Sphfalx0125s0027, Sphfalx0244s0006, Sphfalx0146s0042, Sphfalx0002s0428, Sphfalx0078s0042, Sphfalx0035s0099, Sphfalx0014s0036, Sphfalx0027s0106, Sphfalx0023s0102, Sphfalx0104s0065, Sphfalx0027s0062,
Sphfalx0174s0012, Sphfalx0173s0023, Sphfalx0093s0084, Sphfalx0160s0018, Sphfalx0095s0047, Sphfalx0013s0035, Sphfalx0007s0079, Sphfalx0002s0050, Sphfalx0119s0036, Sphfalx0005s0376, Sphfalx0002s0233, Sphfalx0145s0020, Sphfalx0002s0119, Sphfalx0013s0073, Sphfalx0141s0027, Sphfalx0002s0080, Sphfalx0024s0070, Sphfalx0247s0021, Sphfalx0007s0043, Sphfalx0000s0374, Sphfalx0052s0055, Sphfalx0120s0008, Sphfalx0192s0013, Sphfalx0133s0008, Sphfalx0027s0180,
Sphfalx0030s0070, Sphfalx0047s0146, Sphfalx0257s0010, Sphfalx0022s0044, Sphfalx0003s0156, Sphfalx0115s0035, Sphfalx0231s0002, Sphfalx0079s0013, Sphfalx0105s0042, Sphfalx0000s0597, Sphfalx0132s0050, Sphfalx0000s0702, Sphfalx0040s0004, Sphfalx0012s0212, Sphfalx0052s0057, Sphfalx0028s0061, Sphfalx0031s0154, Sphfalx0120s0050, Sphfalx0006s0098, Sphfalx0305s0009, Sphfalx0257s0009, Sphfalx0025s0010, Sphfalx0032s0126, Sphfalx0055s0078, Sphfalx0336s0004,
Sphfalx0017s0192, Sphfalx0036s0124, Sphfalx0050s0035, Sphfalx0013s0081, Sphfalx0008s0202, Sphfalx0117s0069, Sphfalx0095s0045, Sphfalx0192s0037, Sphfalx0031s0020, Sphfalx0179s0040, Sphfalx0059s0055, Sphfalx0007s0210, Sphfalx0032s0161, Sphfalx0252s0003, Sphfalx0054s0085, Sphfalx0171s0014, Sphfalx0045s0020, Sphfalx0173s0008, Sphfalx0288s0015, Sphfalx0034s0173, Sphfalx0106s0074, Sphfalx0086s0046, Sphfalx0335s0005, Sphfalx0045s0055, Sphfalx0167s0017,
Sphfalx0065s0049, Sphfalx0001s0205, Sphfalx0013s0176, Sphfalx0006s0248, Sphfalx0104s0082, Sphfalx0233s0014, Sphfalx0239s0017, Sphfalx0258s0008, Sphfalx0033s0014, Sphfalx0001s0284, Sphfalx0120s0047, Sphfalx0022s0190, Sphfalx0006s0326, Sphfalx0035s0024, Sphfalx0081s0048, Sphfalx0009s0224, Sphfalx0162s0012, Sphfalx0070s0008, Sphfalx0135s0002, Sphfalx0000s0168, Sphfalx0045s0116, Sphfalx0131s0035, Sphfalx0056s0012, Sphfalx0127s0031, Sphfalx0030s0095,
Sphfalx0007s0069, Sphfalx0082s0006, Sphfalx0020s0111, Sphfalx0120s0045, Sphfalx0018s0182, Sphfalx0348s0005, Sphfalx0341s0015, Sphfalx0067s0108, Sphfalx0011s0028, Sphfalx0103s0027, Sphfalx0009s0266, Sphfalx0020s0091, Sphfalx0029s0029, Sphfalx0037s0044, Sphfalx0213s0004, Sphfalx0082s0035, Sphfalx0233s0004, Sphfalx0030s0005, Sphfalx0033s0133, Sphfalx0312s0013, Sphfalx0056s0092, Sphfalx0025s0153, Sphfalx0016s0071, Sphfalx0001s0210, Sphfalx0093s0009,
Sphfalx0001s0282, Sphfalx0119s0071, Sphfalx0029s0159, Sphfalx0007s0305, Sphfalx0041s0080, Sphfalx0198s0014, Sphfalx0003s0162, Sphfalx0065s0017, Sphfalx0232s0001, Sphfalx0038s0009, Sphfalx0038s0138, Sphfalx0183s0012, Sphfalx0006s0066, Sphfalx0019s0134, Sphfalx0104s0011, Sphfalx0027s0066, Sphfalx0094s0068, Sphfalx0009s0186, Sphfalx0021s0062, Sphfalx0000s0271, Sphfalx0008s0060, Sphfalx0033s0001, Sphfalx0007s0117, Sphfalx0294s0013, Sphfalx0093s0041,
Sphfalx0058s0066, Sphfalx0026s0108, Sphfalx0027s0057, Sphfalx0065s0042, Sphfalx0099s0063, Sphfalx0012s0214, Sphfalx0065s0102, Sphfalx0040s0099, Sphfalx0106s0058, Sphfalx0009s0033, Sphfalx0190s0021, Sphfalx0102s0023, Sphfalx0117s0043, Sphfalx0004s0271, Sphfalx0025s0183, Sphfalx0051s0091, Sphfalx0712s0001, Sphfalx0113s0028, Sphfalx0005s0047, Sphfalx0074s0041, Sphfalx0086s0082, Sphfalx0008s0135, Sphfalx0081s0100, Sphfalx0051s0063, Sphfalx0052s0111,
Sphfalx0054s0001, Sphfalx0006s0220, Sphfalx0106s0083, Sphfalx0204s0013, Sphfalx0551s0001, Sphfalx0071s0011, Sphfalx0003s0259, Sphfalx0095s0031, Sphfalx0014s0074, Sphfalx0093s0049, Sphfalx0113s0055, Sphfalx0019s0120, Sphfalx0018s0227, Sphfalx0008s0246, Sphfalx0081s0039, Sphfalx0113s0073, Sphfalx0019s0096, Sphfalx0046s0009, Sphfalx0026s0182, Sphfalx0007s0015, Sphfalx0259s0008, Sphfalx0154s0023, Sphfalx0002s0087, Sphfalx0038s0050, Sphfalx0208s0011,
Sphfalx0001s0080, Sphfalx0059s0038, Sphfalx0005s0019, Sphfalx0006s0384, Sphfalx0086s0068, Sphfalx0049s0021, Sphfalx0049s0137, Sphfalx0087s0066, Sphfalx0040s0186, Sphfalx0081s0038, Sphfalx0063s0059, Sphfalx0126s0007, Sphfalx0126s0038, Sphfalx0081s0034, Sphfalx0085s0044, Sphfalx0110s0007, Sphfalx0068s0027, Sphfalx0163s0014, Sphfalx0072s0027, Sphfalx0006s0126, Sphfalx0028s0024, Sphfalx0007s0245, Sphfalx0030s0016, Sphfalx0106s0042, Sphfalx0428s0002,
Sphfalx0028s0181, Sphfalx0246s0018, Sphfalx0008s0173, Sphfalx0124s0019, Sphfalx0153s0003, Sphfalx0047s0068, Sphfalx0139s0041, Sphfalx0136s0015, Sphfalx0054s0078, Sphfalx0006s0239, Sphfalx0115s0049, Sphfalx0004s0240, Sphfalx0138s0003, Sphfalx0114s0003, Sphfalx0103s0080, Sphfalx0173s0014, Sphfalx0036s0152, Sphfalx0051s0028, Sphfalx0117s0042, Sphfalx0092s0048, Sphfalx0001s0259, Sphfalx0047s0147, Sphfalx0143s0045, Sphfalx0219s0008, Sphfalx0094s0053,
Sphfalx0085s0013, Sphfalx0040s0064, Sphfalx0033s0027, Sphfalx0027s0018, Sphfalx0018s0195, Sphfalx0026s0109, Sphfalx0224s0013, Sphfalx0024s0052, Sphfalx0338s0003, Sphfalx0000s0517, Sphfalx0016s0251, Sphfalx0099s0048, Sphfalx0201s0002, Sphfalx0192s0038, Sphfalx0000s0647, Sphfalx0019s0143, Sphfalx0018s0211, Sphfalx0014s0158, Sphfalx0003s0183, Sphfalx0001s0293, Sphfalx0083s0075, Sphfalx0171s0042, Sphfalx0028s0146, Sphfalx0093s0010, Sphfalx0038s0011,
Sphfalx0220s0024, Sphfalx0001s0234, Sphfalx0001s0094, Sphfalx0003s0027, Sphfalx0012s0021, Sphfalx0134s0060, Sphfalx0035s0076, Sphfalx0006s0360, Sphfalx0080s0071, Sphfalx0029s0126, Sphfalx0201s0026, Sphfalx0017s0059, Sphfalx0028s0162, Sphfalx0002s0395, Sphfalx0032s0184, Sphfalx0016s0022, Sphfalx0163s0029, Sphfalx0099s0039, Sphfalx0035s0020, Sphfalx0107s0020, Sphfalx0006s0293, Sphfalx0015s0050, Sphfalx0019s0208, Sphfalx0285s0012, Sphfalx0001s0311,
Sphfalx0029s0083, Sphfalx0020s0189, Sphfalx0234s0018, Sphfalx0041s0087, Sphfalx0032s0134, Sphfalx0245s0002, Sphfalx0061s0099, Sphfalx0021s0106, Sphfalx0057s0057, Sphfalx0295s0010, Sphfalx0326s0006, Sphfalx0008s0199, Sphfalx0022s0114, Sphfalx0199s0019, Sphfalx0062s0048, Sphfalx0022s0110, Sphfalx0106s0075, Sphfalx0201s0013, Sphfalx0156s0033, Sphfalx0222s0013, Sphfalx0043s0051, Sphfalx0009s0218, Sphfalx0139s0027, Sphfalx0060s0047, Sphfalx0015s0039,
Sphfalx0005s0304, Sphfalx0211s0018, Sphfalx0005s0225, Sphfalx0001s0280, Sphfalx0000s0103, Sphfalx0096s0068, Sphfalx0029s0006, Sphfalx0009s0158, Sphfalx0030s0082, Sphfalx0071s0034, Sphfalx0040s0101, Sphfalx0269s0010, Sphfalx0003s0033, Sphfalx0012s0111, Sphfalx0006s0148, Sphfalx0052s0088, Sphfalx0055s0054, Sphfalx0006s0305, Sphfalx0002s0091, Sphfalx0233s0008, Sphfalx0016s0215, Sphfalx0048s0076, Sphfalx0009s0144, Sphfalx0003s0070, Sphfalx0279s0020,
Sphfalx0215s0017, Sphfalx0041s0065, Sphfalx0005s0377, Sphfalx0120s0026, Sphfalx0016s0255, Sphfalx0145s0033, Sphfalx0202s0018, Sphfalx0003s0117, Sphfalx0018s0230, Sphfalx0362s0004, Sphfalx0011s0167, Sphfalx0222s0022, Sphfalx0065s0010, Sphfalx0269s0018, Sphfalx0114s0049, Sphfalx0085s0017, Sphfalx0003s0329, Sphfalx0012s0258, Sphfalx0156s0009, Sphfalx0029s0129, Sphfalx0055s0103, Sphfalx0090s0082, Sphfalx0020s0165, Sphfalx0089s0069, Sphfalx0000s0150,
Sphfalx0078s0074, Sphfalx0053s0087, Sphfalx0213s0031, Sphfalx0000s0514, Sphfalx0018s0156, Sphfalx0025s0135, Sphfalx0065s0009, Sphfalx0057s0115, Sphfalx0034s0161, Sphfalx0273s0019, Sphfalx0140s0023, Sphfalx0162s0019, Sphfalx0060s0046, Sphfalx0001s0110, Sphfalx0260s0013, Sphfalx0149s0034, Sphfalx0096s0058, Sphfalx0015s0058, Sphfalx0119s0077, Sphfalx0174s0005, Sphfalx0152s0029, Sphfalx0047s0129, Sphfalx0082s0111, Sphfalx0003s0263, Sphfalx0047s0013,
Sphfalx0305s0010, Sphfalx0023s0138, Sphfalx0248s0002, Sphfalx0082s0109, Sphfalx0247s0003, Sphfalx0013s0276, Sphfalx0005s0148, Sphfalx0161s0028, Sphfalx0007s0251, Sphfalx0008s0014, Sphfalx0128s0052, Sphfalx0006s0229, Sphfalx0062s0023, Sphfalx0144s0050, Sphfalx0158s0018, Sphfalx0015s0015, Sphfalx0156s0039, Sphfalx0138s0033, Sphfalx0151s0024, Sphfalx0039s0124, Sphfalx0075s0042, Sphfalx0023s0036, Sphfalx0039s0045, Sphfalx0010s0077, Sphfalx0273s0020,
Sphfalx0026s0183, Sphfalx0001s0292, Sphfalx0013s0200, Sphfalx0041s0082, Sphfalx0140s0015, Sphfalx0067s0007, Sphfalx0003s0383, Sphfalx0049s0078, Sphfalx0413s0003, Sphfalx0197s0008, Sphfalx0033s0024, Sphfalx0185s0032, Sphfalx0050s0082, Sphfalx0122s0021, Sphfalx0013s0205, Sphfalx0002s0217, Sphfalx0007s0185, Sphfalx0006s0118, Sphfalx0108s0065, Sphfalx0004s0339, Sphfalx0062s0090, Sphfalx0004s0311, Sphfalx0119s0018, Sphfalx0395s0009, Sphfalx0198s0012,
Sphfalx0049s0128, Sphfalx0121s0013, Sphfalx0199s0011, Sphfalx0010s0273, Sphfalx0001s0004, Sphfalx0006s0113, Sphfalx0082s0013, Sphfalx0014s0216, Sphfalx0083s0024, Sphfalx0022s0070, Sphfalx0025s0007, Sphfalx0021s0004, Sphfalx0165s0005, Sphfalx0046s0098, Sphfalx0068s0073, Sphfalx0143s0022, Sphfalx0202s0019, Sphfalx0067s0030, Sphfalx0107s0009, Sphfalx0232s0008, Sphfalx0050s0029, Sphfalx0085s0062, Sphfalx0088s0079, Sphfalx0090s0111, Sphfalx0104s0076,
Sphfalx0095s0071, Sphfalx0000s0464, Sphfalx0089s0028, Sphfalx0052s0125, Sphfalx0171s0022, Sphfalx0021s0182, Sphfalx0204s0023, Sphfalx0006s0188, Sphfalx0069s0039, Sphfalx0031s0058, Sphfalx0016s0025, Sphfalx0007s0163, Sphfalx0014s0247, Sphfalx0080s0037, Sphfalx0000s0180, Sphfalx0289s0001, Sphfalx0132s0037, Sphfalx0043s0049, Sphfalx0097s0085, Sphfalx0081s0035, Sphfalx0004s0084, Sphfalx0005s0174, Sphfalx0084s0021, Sphfalx0036s0092, Sphfalx0025s0093,
Sphfalx0094s0008, Sphfalx0027s0117, Sphfalx0014s0231, Sphfalx0227s0003, Sphfalx0014s0128, Sphfalx0040s0054, Sphfalx0132s0036, Sphfalx0060s0027, Sphfalx0016s0047, Sphfalx0065s0071, Sphfalx0278s0009, Sphfalx0211s0012, Sphfalx0000s0725, Sphfalx0033s0075, Sphfalx0011s0217, Sphfalx0102s0092, Sphfalx0078s0085, Sphfalx0037s0011, Sphfalx0080s0029, Sphfalx0262s0004, Sphfalx0021s0183, Sphfalx0069s0063, Sphfalx0040s0019, Sphfalx0059s0020, Sphfalx0011s0183,
Sphfalx0113s0053, Sphfalx0097s0052, Sphfalx0015s0228, Sphfalx0003s0338, Sphfalx0062s0120, Sphfalx0070s0029, Sphfalx0112s0031, Sphfalx0054s0041, Sphfalx0194s0008, Sphfalx0020s0239, Sphfalx0107s0063, Sphfalx0128s0045, Sphfalx0003s0325, Sphfalx0038s0159, Sphfalx0096s0042, Sphfalx0009s0305, Sphfalx0034s0042, Sphfalx0313s0006, Sphfalx0238s0018, Sphfalx0283s0007, Sphfalx0060s0057, Sphfalx0011s0050, Sphfalx0143s0017, Sphfalx0009s0138, Sphfalx0193s0021,
Sphfalx0077s0077, Sphfalx0090s0079, Sphfalx0149s0016, Sphfalx0255s0009, Sphfalx0002s0049, Sphfalx0010s0075, Sphfalx0315s0002, Sphfalx0015s0268, Sphfalx0017s0086, Sphfalx0007s0036, Sphfalx0118s0014, Sphfalx0027s0151, Sphfalx0154s0002, Sphfalx0004s0201, Sphfalx0065s0077, Sphfalx0114s0004, Sphfalx0029s0087, Sphfalx0080s0021, Sphfalx0254s0010, Sphfalx0017s0022, Sphfalx0016s0051, Sphfalx0005s0244, Sphfalx0049s0110, Sphfalx0079s0036, Sphfalx0077s0042,
Sphfalx0016s0157, Sphfalx0443s0003, Sphfalx0024s0175, Sphfalx0078s0047, Sphfalx0012s0117, Sphfalx0015s0104, Sphfalx0090s0064, Sphfalx0028s0158, Sphfalx0018s0192, Sphfalx0190s0014, Sphfalx0192s0025, Sphfalx0054s0007, Sphfalx0018s0042, Sphfalx0079s0023, Sphfalx0032s0192, Sphfalx0306s0008, Sphfalx0060s0052, Sphfalx0123s0034, Sphfalx0002s0288, Sphfalx0109s0024, Sphfalx0059s0015, Sphfalx0022s0041, Sphfalx0032s0058, Sphfalx0020s0074, Sphfalx0166s0012,
Sphfalx0192s0026, Sphfalx0033s0169, Sphfalx0007s0224, Sphfalx0195s0041, Sphfalx0012s0070, Sphfalx0201s0028, Sphfalx0015s0073, Sphfalx0046s0075, Sphfalx0062s0103, Sphfalx0018s0127, Sphfalx0001s0414, Sphfalx0018s0094, Sphfalx0003s0275, Sphfalx0147s0016, Sphfalx0015s0059, Sphfalx0062s0028, Sphfalx0016s0217, Sphfalx0043s0065, Sphfalx0228s0026, Sphfalx0143s0034, Sphfalx0101s0010, Sphfalx0069s0014, Sphfalx0328s0011, Sphfalx0012s0180, Sphfalx0249s0003,
Sphfalx0022s0095, Sphfalx0048s0104, Sphfalx0059s0041, Sphfalx0507s0003, Sphfalx0034s0035, Sphfalx0076s0030, Sphfalx0062s0104, Sphfalx0069s0062, Sphfalx0193s0013, Sphfalx0064s0101, Sphfalx0129s0004, Sphfalx0170s0019, Sphfalx0049s0115, Sphfalx0001s0020, Sphfalx0012s0072, Sphfalx0089s0024, Sphfalx0043s0123, Sphfalx0002s0377, Sphfalx0015s0052, Sphfalx0137s0043, Sphfalx0017s0202, Sphfalx0058s0035, Sphfalx0178s0018, Sphfalx0062s0121, Sphfalx0101s0032,
Sphfalx0130s0037, Sphfalx0149s0041, Sphfalx0292s0007, Sphfalx0211s0013, Sphfalx0169s0003, Sphfalx0036s0153, Sphfalx0119s0016, Sphfalx0062s0034, Sphfalx0251s0009, Sphfalx0005s0247, Sphfalx0033s0047, Sphfalx0017s0216, Sphfalx0041s0016, Sphfalx0111s0039, Sphfalx0069s0080, Sphfalx0147s0025, Sphfalx0274s0012, Sphfalx0100s0049, Sphfalx0321s0015, Sphfalx0033s0035, Sphfalx0005s0151, Sphfalx0221s0006, Sphfalx0090s0100, Sphfalx0180s0030, Sphfalx0005s0143,
Sphfalx0033s0036, Sphfalx0141s0061, Sphfalx0031s0156, Sphfalx0111s0043, Sphfalx0024s0071, Sphfalx0152s0018, Sphfalx0033s0042, Sphfalx0062s0088, Sphfalx0016s0183, Sphfalx0064s0087, Sphfalx0021s0047, Sphfalx0271s0019, Sphfalx0011s0204, Sphfalx0002s0107, Sphfalx0154s0011, Sphfalx0026s0041, Sphfalx0090s0084, Sphfalx0060s0032, Sphfalx0011s0051, Sphfalx0131s0002, Sphfalx0056s0044, Sphfalx0142s0024, Sphfalx0137s0052, Sphfalx0074s0030, Sphfalx0085s0016,
Sphfalx0006s0246, Sphfalx0001s0415, Sphfalx0043s0144, Sphfalx0108s0068, Sphfalx0098s0019, Sphfalx0239s0022, Sphfalx0006s0383, Sphfalx0044s0053, Sphfalx0252s0001, Sphfalx0001s0136, Sphfalx0124s0031, Sphfalx0040s0121, Sphfalx0059s0101, Sphfalx0112s0047, Sphfalx0091s0025, Sphfalx0113s0074, Sphfalx0218s0016, Sphfalx0054s0008, Sphfalx0008s0196, Sphfalx0147s0027, Sphfalx0182s0016, Sphfalx0093s0050, Sphfalx0009s0132, Sphfalx0007s0044, Sphfalx0126s0057,
Sphfalx0220s0021, Sphfalx0086s0067, Sphfalx0126s0035, Sphfalx0040s0062, Sphfalx0215s0009, Sphfalx0029s0005, Sphfalx0293s0001, Sphfalx0103s0016, Sphfalx0243s0004, Sphfalx0048s0025, Sphfalx0075s0043, Sphfalx0008s0179, Sphfalx0028s0156, Sphfalx0034s0027, Sphfalx0034s0059, Sphfalx0040s0081, Sphfalx0148s0032, Sphfalx0002s0218, Sphfalx0020s0020, Sphfalx0032s0179, Sphfalx0180s0017, Sphfalx0005s0299, Sphfalx0024s0166, Sphfalx0033s0171, Sphfalx0002s0098,
Sphfalx0070s0086, Sphfalx0099s0044, Sphfalx0127s0018, Sphfalx0126s0045, Sphfalx0024s0066, Sphfalx0010s0087, Sphfalx0004s0114, Sphfalx0039s0073, Sphfalx0043s0083, Sphfalx0013s0129, Sphfalx0148s0041, Sphfalx0097s0014, Sphfalx0135s0005, Sphfalx0008s0201, Sphfalx0003s0139, Sphfalx0056s0054, Sphfalx0075s0015, Sphfalx0004s0295, Sphfalx0018s0004, Sphfalx0032s0163, Sphfalx0064s0033, Sphfalx0003s0022, Sphfalx0056s0041, Sphfalx0017s0102, Sphfalx0003s0191,
Sphfalx0207s0026, Sphfalx0003s0151, Sphfalx0492s0001, Sphfalx0063s0021, Sphfalx0015s0170, Sphfalx0010s0068, Sphfalx0000s0186, Sphfalx0080s0100, Sphfalx0008s0079, Sphfalx0149s0036, Sphfalx0009s0026, Sphfalx0036s0012, Sphfalx0173s0017, Sphfalx0041s0042, Sphfalx0031s0095, Sphfalx0030s0137, Sphfalx0095s0024, Sphfalx0016s0013, Sphfalx0019s0188, Sphfalx0046s0108, Sphfalx0116s0069, Sphfalx0157s0004, Sphfalx0275s0012, Sphfalx0034s0033, Sphfalx0094s0026,
Sphfalx0507s0004, Sphfalx0058s0084, Sphfalx0176s0010, Sphfalx0003s0059, Sphfalx0002s0171, Sphfalx0060s0091, Sphfalx0200s0007

Regulon: Sphfalx0011s0033 targets
